MapMan bin: Photosynthesis > photophosphorylation > photosystem II > assembly > thylakoid biogenesis factor (CPSFL1)
Species: Helianthus annuus
Database: MapMan bin assignment (PLAZA 5.0)
Identifier: 1.1.1.3.25
Parent bin: Photosynthesis > photophosphorylation > photosystem II > assembly

Genes assigned to this bin (2):
- HanXRQChr13g0389901
- HanXRQChr03g0068941
